Organism: Psilocybe cf. subviscida. Proteins placed by automatic annotation (unreviewed entries).

Other members. Genes: D9619_008010 (A0A8H5ATD5), D9619_007878 (A0A8H5ATM2), D9619_003188 (A0A8H5AXZ0), D9619_010896 (A0A8H5B8N9), D9619_001398 (A0A8H5BD28), D9619_001478 (A0A8H5BIE7), D9619_009996 (A0A8H5BLZ9), D9619_008248 (A0A8H5ESB6), D9619_008763 (A0A8H5F0M8), D9619_000215 (A0A8H5F3W0), D9619_004728 (A0A8H5F807), D9619_013274 (A0A8H5F9G5), D9619_005315 (A0A8H5FBB5)

Pathway: glycosylphosphatidylinositol-anchor biosynthesis (glycolipid biosynthesis) in Psilocybe cf. subviscida.
